Organism: Alistipes timonensis JC136. Proteins placed by automatic annotation (unreviewed entries).

Sub-pathway: L-histidine from 5-phospho-alpha-D-ribose 1-diphosphate
Step 1 of 9: ATP phosphoribosyltransferase (EC 2.4.2.17). Genes: hisG (SAMN05444145_106110, A0A1H4DZP3)
  1-(5-phospho-beta-D-ribosyl)-ATP + diphosphate = 5-phospho-alpha-D-ribose 1-diphosphate + ATP [RHEA:18473]
Step 3 of 9: phosphoribosyl-AMP cyclohydrolase (EC 3.5.4.19); phosphoribosyl-ATP diphosphatase (EC 3.6.1.31). Genes: hisI (SAMN05444145_106103, A0A1H4E0Z4)
  1-(5-phospho-beta-D-ribosyl)-5'-AMP + H2O = 1-(5-phospho-beta-D-ribosyl)-5-[(5-phospho-beta-D-ribosylamino)methylideneamino]imidazole-4-carboxamide [RHEA:20049]
  1-(5-phospho-beta-D-ribosyl)-ATP + H2O = 1-(5-phospho-beta-D-ribosyl)-5'-AMP + diphosphate + H(+) [RHEA:22828]
Step 4 of 9: 1-(5-phosphoribosyl)-5-[(5-phosphoribosylamino)methylideneamino]imidazole-4-carboxamide isomerase (EC 5.3.1.16). Genes: hisA (SAMN05444145_106105, A0A1H4E003)
  1-(5-phospho-beta-D-ribosyl)-5-[(5-phospho-beta-D-ribosylamino)methylideneamino]imidazole-4-carboxamide = 5-[(5-phospho-1-deoxy-D-ribulos-1-ylimino)methylamino]-1-(5-phospho-beta-D-ribosyl)imidazole-4-carboxamide [RHEA:15469]
Step 5 of 9: imidazole glycerol-phosphate synthase (EC 4.3.2.10). Genes: hisF (SAMN05444145_106104, A0A1H4E128)
  5-[(5-phospho-1-deoxy-D-ribulos-1-ylimino)methylamino]-1-(5-phospho-beta-D-ribosyl)imidazole-4-carboxamide + L-glutamine = D-erythro-1-(imidazol-4-yl)glycerol 3-phosphate + 5-amino-1-(5-phospho-beta-D-ribosyl)imidazole-4-carboxamide + L-glutamate + H(+) [RHEA:24793]
Step 5 of 9: imidazole glycerol-phosphate synthase (EC 4.3.2.10); glutaminase (EC 3.5.1.2). Genes: hisH (SAMN05444145_106106, A0A1H4E0R1)
  5-[(5-phospho-1-deoxy-D-ribulos-1-ylimino)methylamino]-1-(5-phospho-beta-D-ribosyl)imidazole-4-carboxamide + L-glutamine = D-erythro-1-(imidazol-4-yl)glycerol 3-phosphate + 5-amino-1-(5-phospho-beta-D-ribosyl)imidazole-4-carboxamide + L-glutamate + H(+) [RHEA:24793]
  L-glutamine + H2O = L-glutamate + NH4(+) [RHEA:15889]
Step 6 of 9: imidazoleglycerol-phosphate dehydratase (EC 4.2.1.19); histidinol-phosphatase (EC 3.1.3.15). Genes: hisB (SAMN05444145_106107, A0A1H4DZK1)
  D-erythro-1-(imidazol-4-yl)glycerol 3-phosphate = 3-(imidazol-4-yl)-2-oxopropyl phosphate + H2O [RHEA:11040]
  L-histidinol phosphate + H2O = L-histidinol + phosphate [RHEA:14465]
Step 7 of 9: histidinol-phosphate transaminase (EC 2.6.1.9). Genes: hisC (SAMN05444145_106108, A0A1H4E1D5)
  L-histidinol phosphate + 2-oxoglutarate = 3-(imidazol-4-yl)-2-oxopropyl phosphate + L-glutamate [RHEA:23744]
Step 9 of 9: histidinol dehydrogenase (EC 1.1.1.23). Genes: hisD (SAMN05444145_106109, A0A1H4DZL3)
  L-histidinol + 2 NAD(+) + H2O = L-histidine + 2 NADH + 3 H(+) [RHEA:20641]

Pathway: L-histidine biosynthesis (amino-acid biosynthesis) in Alistipes timonensis JC136.
